# Protein modification > lipidation > Cys-linked prenylation > farnesyl-L-cysteine lyase (FLCY)

Organism: Ananas comosus
Source: MapMan bin assignment (PLAZA 5.0)

Genes assigned to this bin (1):
- Aco019367

Identifier: 18.3.2.2
Parent bin: Protein modification > lipidation > Cys-linked prenylation
